Organism: Saccharomonospora piscinae. Proteins placed by automatic annotation (unreviewed entries).

Other members. Genes: B1813_04595 (A0A1V9A9L0), B1813_06160 (A0A1V9AAF9)

Pathway: phospholipid metabolism (lipid metabolism) in Saccharomonospora piscinae.
